Benzoate degradation - Rhodococcus oxybenzonivorans
KEGG pathway roz00362
Organism: Rhodococcus oxybenzonivorans (Prokaryotes > Bacteria > Actinomycetota > Rhodococcus)
The steps and any description are KEGG's general ones. This genome's genes are matched to them by orthology.
Class: Metabolism > Xenobiotics biodegradation and metabolism

Catechol ortho-cleavage, catechol => 3-oxoadipate (module M00568, complete in this genome)
1. Catechol => cis,cis-Muconate. Catechol + Oxygen <=> cis,cis-Muconate (R00817, EC 1.13.11.1). Catalysed by catechol 1,2-dioxygenase: CBI38_27065, CBI38_27555.
2. cis,cis-Muconate <=> (S)-5-Oxo-2,5-dihydrofuran-2-acetate (R06989, EC 5.5.1.1). Catalysed by muconate cycloisomerase: CBI38_27060.
3. (S)-5-Oxo-2,5-dihydrofuran-2-acetate <=> 2-Oxo-2,3-dihydrofuran-5-acetate (R06990, EC 5.3.3.4). Catalysed by muconolactone D-isomerase: CBI38_27055.
4. 2-Oxo-2,3-dihydrofuran-5-acetate => 3-Oxoadipate. 2-Oxo-2,3-dihydrofuran-5-acetate + H2O <=> 3-Oxoadipate (R02991, EC 3.1.1.24). Catalysed by 3-oxoadipate enol-lactonase / 4-carboxymuconolactone decarboxylase: CBI38_11180.

Benzoate degradation, cyclohexanecarboxylic acid =>pimeloyl-CoA (module M00540, partly present)
1. Cyclohexane-1-carboxylate => Cyclohexane-1-carbonyl-CoA. Reaction R05620. No gene is listed for this step.
2. Cyclohexane-1-carbonyl-CoA => Cyclohex-1-ene-1-carbonyl-CoA. Cyclohexane-1-carbonyl-CoA + Acceptor <=> Cyclohex-1-ene-1-carbonyl-CoA + Reduced acceptor (R05619, EC 1.3.-.-). Catalysed by cyclohexanecarboxyl-CoA dehydrogenase: CBI38_27870.
3. Cyclohex-1-ene-1-carbonyl-CoA => 2-Hydroxycyclohexane-1-carbonyl-CoA. Reaction R05600. No gene is listed for this step.
4. 2-Hydroxycyclohexane-1-carbonyl-CoA => 2-Oxocyclohexane-1-carbonyl-CoA. 2-Hydroxycyclohexane-1-carbonyl-CoA + NAD+ <=> 2-Oxocyclohexane-1-carbonyl-CoA + NADH + H+ (R05582, EC 1.1.1.-). Catalysed by 2-hydroxycyclohexanecarboxyl-CoA dehydrogenase: CBI38_05480, CBI38_28060.
5. 2-Oxocyclohexane-1-carbonyl-CoA => Pimeloyl-CoA. 2-Oxocyclohexane-1-carbonyl-CoA + H2O <=> Pimeloyl-CoA (R05592, EC 3.1.2.-). Catalysed by 2-ketocyclohexanecarboxyl-CoA hydrolase: CBI38_28010.

Further reactions
- Benzoyl-CoA => Cyclohexa-1,5-diene-1-carbonyl-CoA. Benzoyl-CoA + Reduced ferredoxin + 2 ATP + 2 H2O <=> Cyclohexa-1,5-diene-1-carbonyl-CoA + Oxidized ferredoxin + 2 Orthophosphate + 2 ADP (R02451, EC 1.3.7.8). Catalysed by benzoyl-CoA reductase subunit B: CBI38_28255.
- Benzene => Phenol. Benzene + Oxygen + NADH + H+ <=> Phenol + NAD+ + H2O (R10042, EC 1.14.13.244). Catalysed by phenol/toluene 2-monooxygenase (NADH) P5/A5: CBI38_31750, CBI38_32160, CBI38_32255.
- Phenol => Catechol. Phenol + Oxygen + NADH + H+ <=> Catechol + NAD+ + H2O (R10043, EC 1.14.13.244). Catalysed by phenol/toluene 2-monooxygenase (NADH) P5/A5: CBI38_31750, CBI38_32160, CBI38_32255.
- Cyclohexane-1-carboxylate => trans-4-Hydroxycyclohexanecarboxylate. Cyclohexane-1-carboxylate + 2 Reduced ferredoxin + Oxygen + 2 H+ <=> trans-4-Hydroxycyclohexanecarboxylate + 2 Oxidized ferredoxin + H2O (R13327, EC 1.14.15.40). Catalysed by 3-phenylpropionate/trans-cinnamate dioxygenase ferredoxin reductase component: CBI38_08695, CBI38_11040, CBI38_21755, CBI38_22425, CBI38_22740, CBI38_22905, CBI38_28150, CBI38_30940, CBI38_31495, CBI38_32220, CBI38_34510, CBI38_37140; ferredoxin, 2Fe-2S: CBI38_08690, CBI38_22420, CBI38_22745, CBI38_22900, CBI38_28140, CBI38_32225, CBI38_34515, CBI38_37130.
- 2-Hydroxymuconate semialdehyde => 2-Hydroxy-2,4-pentadienoate. 2-Hydroxy-2,4-pentadienoate + Formate <=> 2-Hydroxymuconate semialdehyde + H2O (R02604, EC 3.7.1.9). Catalysed by 2-hydroxymuconate-semialdehyde hydrolase: CBI38_14185.
- 2-Hydroxy-2,4-pentadienoate => 4-Hydroxy-2-oxopentanoate. 2-Hydroxy-2,4-pentadienoate + H2O <=> 4-Hydroxy-2-oxopentanoate (R02601, EC 4.2.1.80). Catalysed by 2-keto-4-pentenoate hydratase: CBI38_00770, CBI38_04140, CBI38_13995, CBI38_22775, CBI38_27960, CBI38_30705.
- 4-Hydroxy-2-oxopentanoate => Acetaldehyde + Pyruvate. Acetaldehyde + Pyruvate <=> 4-Hydroxy-2-oxopentanoate (R00750, EC 4.1.3.39). Catalysed by 4-hydroxy 2-oxovalerate aldolase: CBI38_00780, CBI38_04150, CBI38_22805, CBI38_27970, CBI38_30695.
- Acetaldehyde <=> Acetyl-CoA. Acetaldehyde + CoA + NAD+ <=> Acetyl-CoA + NADH + H+ (R00228, EC 1.2.1.10). Catalysed by acetaldehyde dehydrogenase: CBI38_00775, CBI38_04145, CBI38_14000, CBI38_22800, CBI38_27965, CBI38_30700.
- 2-Hydroxymuconate semialdehyde => 2-Hydroxymuconate. 2-Hydroxymuconate semialdehyde + NAD+ + H2O <=> 2-Hydroxymuconate + NADH + H+ (R02762, EC 1.2.1.85). Catalysed by aminomuconate-semialdehyde/2-hydroxymuconate-6-semialdehyde dehydrogenase: CBI38_22810.
- 2-Hydroxymuconate <=> gamma-Oxalocrotonate (R03966, EC 5.3.2.6). Catalysed by 4-oxalocrotonate tautomerase: CBI38_12785, CBI38_22785.
- gamma-Oxalocrotonate => 2-Hydroxy-2,4-pentadienoate. gamma-Oxalocrotonate <=> 2-Hydroxy-2,4-pentadienoate + CO2 (R02602, EC 4.1.1.77). Catalysed by 2-oxo-3-hexenedioate decarboxylase: CBI38_22780.
- Benzene-1,2,4-triol => 3-Hydroxy-cis,cis-muconate. Benzene-1,2,4-triol + Oxygen <=> 3-Hydroxy-cis,cis-muconate (R04061, EC 1.13.11.37). Catalysed by hydroxyquinol 1,2-dioxygenase: CBI38_00605.
- 2-Maleylacetate => 3-Oxoadipate. 3-Oxoadipate + NAD+ <=> 2-Maleylacetate + NADH + H+ (R02988, EC 1.3.1.32). Catalysed by maleylacetate reductase: CBI38_00610.
- 3-Oxoadipate => 3-Oxoadipyl-CoA. Succinyl-CoA + 3-Oxoadipate <=> Succinate + 3-Oxoadipyl-CoA (R02990, EC 2.8.3.6). Catalysed by 3-oxoadipate CoA-transferase, alpha subunit: CBI38_14895; 3-oxoadipate CoA-transferase, beta subunit: CBI38_14900.
- 3-Oxoadipyl-CoA => Succinyl-CoA + Acetyl-CoA. Succinyl-CoA + Acetyl-CoA <=> CoA + 3-Oxoadipyl-CoA (R00829, EC 2.3.1.16). Catalysed by acetyl-CoA acyltransferase: CBI38_00940, CBI38_01640, CBI38_04325, CBI38_04955, CBI38_05355, CBI38_17050, CBI38_23670, CBI38_26130, CBI38_26680, CBI38_28075, CBI38_30050, CBI38_34360.
- 2-Maleylacetate => 3-Oxoadipate. 3-Oxoadipate + NADP+ <=> 2-Maleylacetate + NADPH + H+ (R02989, EC 1.3.1.32). Catalysed by maleylacetate reductase: CBI38_00610.
- 3,4-Dihydroxybenzoate => 3-Carboxy-cis,cis-muconate. 3,4-Dihydroxybenzoate + Oxygen <=> 3-Carboxy-cis,cis-muconate (R01631, EC 1.13.11.3). Catalysed by protocatechuate 3,4-dioxygenase, alpha subunit: CBI38_11190; protocatechuate 3,4-dioxygenase, beta subunit: CBI38_11195.
- 3-Carboxy-cis,cis-muconate => 2-Carboxy-2,5-dihydro-5-oxofuran-2-acetate. 2-Carboxy-2,5-dihydro-5-oxofuran-2-acetate <=> 3-Carboxy-cis,cis-muconate (R03307, EC 5.5.1.2). Catalysed by 3-carboxy-cis,cis-muconate cycloisomerase: CBI38_11185.
- 2-Carboxy-2,5-dihydro-5-oxofuran-2-acetate <=> 2-Oxo-2,3-dihydrofuran-5-acetate. 2-Carboxy-2,5-dihydro-5-oxofuran-2-acetate <=> 2-Oxo-2,3-dihydrofuran-5-acetate + CO2 (R03470, EC 4.1.1.44). Catalysed by 4-carboxymuconolactone decarboxylase: CBI38_04865, CBI38_27670; 3-oxoadipate enol-lactonase / 4-carboxymuconolactone decarboxylase: CBI38_11180.
- 4-Hydroxybenzoate <=> 3,4-Dihydroxybenzoate. 4-Hydroxybenzoate + Oxygen + NADPH + H+ <=> 3,4-Dihydroxybenzoate + NADP+ + H2O (R01298, EC 1.14.13.2). Catalysed by p-hydroxybenzoate 3-monooxygenase: CBI38_27620.
- Pimeloyl-CoA => 6-Carboxyhex-2-enoyl-CoA. Pimeloyl-CoA + NAD+ <=> 6-Carboxyhex-2-enoyl-CoA + NADH + H+ (R05311, EC 1.3.1.62). Catalysed by pimeloyl-CoA dehydrogenase large subunit: CBI38_08495; pimeloyl-CoA dehydrogenase small subunit: CBI38_08500.
- 3-Hydroxypimeloyl-CoA => 3-Oxopimeloyl-CoA. 3-Hydroxypimeloyl-CoA + NAD+ <=> 3-Oxopimeloyl-CoA + NADH + H+ (R05305, EC 1.1.1.35). Catalysed by 3-hydroxyacyl-CoA dehydrogenase / enoyl-CoA hydratase / 3-hydroxybutyryl-CoA epimerase: CBI38_02905, CBI38_35110; 3-hydroxyacyl-CoA dehydrogenase: CBI38_14905.
- 3-Oxopimeloyl-CoA => Glutaryl-CoA. 3-Oxopimeloyl-CoA + CoA <=> Glutaryl-CoA + Acetyl-CoA (R05586, EC 2.3.1.16). Catalysed by acetyl-CoA acyltransferase: CBI38_00940, CBI38_01640, CBI38_04325, CBI38_04955, CBI38_05355, CBI38_17050, CBI38_23670, CBI38_26130, CBI38_26680, CBI38_28075, CBI38_30050, CBI38_34360.
- Glutaryl-CoA => Crotonoyl-CoA. Glutaryl-CoA + Electron-transferring flavoprotein <=> Crotonoyl-CoA + Reduced electron-transferring flavoprotein + CO2 (R02488, EC 1.3.8.6). Catalysed by glutaryl-CoA dehydrogenase: CBI38_26725.
- Crotonoyl-CoA => (S)-3-Hydroxybutanoyl-CoA. (S)-3-Hydroxybutanoyl-CoA <=> Crotonoyl-CoA + H2O (R03026, EC 4.2.1.17). Catalysed by enoyl-CoA hydratase: CBI38_01015, CBI38_02330, CBI38_18515; 3-hydroxyacyl-CoA dehydrogenase / enoyl-CoA hydratase / 3-hydroxybutyryl-CoA epimerase: CBI38_02905, CBI38_35110.
- (S)-3-Hydroxybutanoyl-CoA => Acetoacetyl-CoA. (S)-3-Hydroxybutanoyl-CoA + NADP+ <=> Acetoacetyl-CoA + NADPH + H+ (R01976, EC 1.1.1.157). Catalysed by 3-hydroxybutyryl-CoA dehydrogenase: CBI38_07095, CBI38_07530, CBI38_26000, CBI38_31310.
- Acetoacetyl-CoA => Acetyl-CoA. 2 Acetyl-CoA <=> CoA + Acetoacetyl-CoA (R00238, EC 2.3.1.16, 2.3.1.9). Catalysed by acetyl-CoA C-acetyltransferase: CBI38_02900, CBI38_04975, CBI38_05245, CBI38_05505, CBI38_06155, CBI38_08880, CBI38_10710, CBI38_11170, CBI38_14920, CBI38_15415, CBI38_16345, CBI38_20275, CBI38_22110, CBI38_22475, CBI38_22640, CBI38_25315, CBI38_25840, CBI38_26440, CBI38_26655, CBI38_27565, CBI38_29770, CBI38_33275, CBI38_34365, CBI38_34530, CBI38_35105; acetyl-CoA acyltransferase: CBI38_00940, CBI38_01640, CBI38_04325, CBI38_04955, CBI38_05355, CBI38_17050, CBI38_23670, CBI38_26130, CBI38_26680, CBI38_28075, CBI38_30050, CBI38_34360.
- 4-Methoxybenzoate => 4-Hydroxybenzoate. 4-Methoxybenzoate + Reduced acceptor + Oxygen <=> 4-Hydroxybenzoate + Formaldehyde + Acceptor + H2O (R01306, EC 1.14.99.15). Catalysed by 4-methoxybenzoate monooxygenase (O-demethylating): CBI38_28845.
- Benzoate => (1R,6S)-1,6-Dihydroxycyclohexa-2,4-diene-1-carboxylate. Benzoate + NADH + H+ + Oxygen <=> (1R,6S)-1,6-Dihydroxycyclohexa-2,4-diene-1-carboxylate + NAD+ (R05621, EC 1.14.12.10). Catalysed by benzoate/toluate 1,2-dioxygenase subunit alpha: CBI38_27115; benzoate/toluate 1,2-dioxygenase subunit beta: CBI38_27120; benzoate/toluate 1,2-dioxygenase reductase component: CBI38_27125.
- (1R,6S)-1,6-Dihydroxycyclohexa-2,4-diene-1-carboxylate => Catechol. (1R,6S)-1,6-Dihydroxycyclohexa-2,4-diene-1-carboxylate + NAD+ <=> Catechol + NADH + CO2 + H+ (R00813, EC 1.3.1.25). Catalysed by dihydroxycyclohexadiene carboxylate dehydrogenase: benD (CBI38_27130).
- Benzoate => (1R,6S)-1,6-Dihydroxycyclohexa-2,4-diene-1-carboxylate. Benzoate + NADPH + H+ + Oxygen <=> (1R,6S)-1,6-Dihydroxycyclohexa-2,4-diene-1-carboxylate + NADP+ (R05622, EC 1.14.12.10). Catalysed by benzoate/toluate 1,2-dioxygenase subunit alpha: CBI38_27115; benzoate/toluate 1,2-dioxygenase subunit beta: CBI38_27120; benzoate/toluate 1,2-dioxygenase reductase component: CBI38_27125.

Compounds on the reference map, across all species
Pyruvate; Acetyl-CoA; Oxaloacetate; Acetaldehyde; Catechol; Succinyl-CoA; Phenol; 4-Hydroxybenzoate; Benzoate; 2,3-Dihydroxybenzoate; 3,4-Dihydroxybenzoate; Acetoacetyl-CoA; Benzoyl-CoA; Glutaryl-CoA; Hydroquinone; 3-Hydroxybenzoate; 2-Hydroxy-2,4-pentadienoate; 2,5-Dihydroxybenzoate; 2-Hydroxymuconate semialdehyde; 3-Oxoadipate; Crotonoyl-CoA; Pimeloyl-CoA; (S)-3-Hydroxybutanoyl-CoA; 3-Carboxy-cis,cis-muconate; 2-Carboxy-2,5-dihydro-5-oxofuran-2-acetate; Benzene; Resorcinol; 2-Maleylacetate; 3-Oxoadipyl-CoA; Glutaconyl-1-CoA; cis,cis-Muconate; 2-Hydroxymuconate; 4-Methoxybenzoate; Benzene-1,2,4-triol; 4-Hydroxybenzoyl-CoA; gamma-Oxalocrotonate; 2-Oxo-2,3-dihydrofuran-5-acetate; 4-Hydroxy-2-oxopentanoate; 2-Pyrone-4,6-dicarboxylate; 3-Hydroxy-cis,cis-muconate; 4-Oxocyclohexanecarboxylate; cis-1,2-Dihydrobenzene-1,2-diol; 4-Carboxy-4-hydroxy-2-oxoadipate; (1E,3E)-4-Hydroxybuta-1,3-diene-1,2,4-tricarboxylate; trans-4-Hydroxycyclohexanecarboxylate; (1E)-4-Oxobut-1-ene-1,2,4-tricarboxylate; 3-Carboxy-2-hydroxymuconate semialdehyde; 4-Carboxy-2-hydroxymuconate semialdehyde; 3-Carboxy-2,5-dihydro-5-oxofuran-2-acetate; 2-Hydroxy-2-hydropyrone-4,6-dicarboxylate; Parapyruvate; 4-Methylene-2-oxoglutarate; (1R,6S)-1,6-Dihydroxycyclohexa-2,4-diene-1-carboxylate; Cyclohexa-1,5-diene-1-carbonyl-CoA; 2-Aminobenzenesulfonate; 3-Sulfocatechol; 3-Hydroxypimeloyl-CoA; 3-Oxopimeloyl-CoA; 6-Carboxyhex-2-enoyl-CoA; 6-Hydroxycyclohex-1-ene-1-carbonyl-CoA; Cyclohexa-2,5-diene-1-carbonyl-CoA; Cyclohexa-1,4-diene-1-carbonyl-CoA; Cyclohex-1-ene-1-carbonyl-CoA; 2-Hydroxycyclohexane-1-carbonyl-CoA; 2-Oxocyclohexane-1-carbonyl-CoA; 6-Oxocyclohex-1-ene-1-carbonyl-CoA; Cyclohexane-1-carboxylate; Cyclohexane-1-carbonyl-CoA; 5-Carboxy-2-pentenoyl-CoA; (S)-5-Oxo-2,5-dihydrofuran-2-acetate; 3,4-Didehydroadipyl-CoA; 3,4-Didehydroadipyl-CoA semialdehyde; 2,3-Epoxy-2,3-dihydrobenzoyl-CoA; 2,6-Dihydroxybenzoate; cis-4-Hydroxycyclohexane-1-carboxylate; 4-Oxocyclohex-2-ene-1-carboxylate; 4-Oxocyclohex-2,5-dienecarboxylate

Modules complete in this genome
- Benzoate degradation, benzoate => catechol / methylbenzoate => methylcatechol (M00551)
- Catechol ortho-cleavage, catechol => 3-oxoadipate (M00568)

Related pathways
- Glycolysis / Gluconeogenesis; Citrate cycle (TCA cycle); Tyrosine metabolism; Phenylalanine metabolism; Chlorocyclohexane and chlorobenzene degradation; Aminobenzoate degradation; Folate biosynthesis
